One subsystem of 698956.3 (emmamglass/bacterialvaginosis_interactions), a genome-scale metabolic model of Gardnerella lacydonensis: 7 reactions and 7 genes.
The model file names no subsystems; reactions are grouped by the subsystem or pathway that their identifiers have in BiGG, VMH, KEGG or MetaCyc, so a group may be only a fragment of its pathway.
Identifiers like ful:C4N20_04100 are KEGG genes, often of other species, which seem to stand in for this genome's matching genes.

1. Mannose-1-Phosphate Guanylyltransferase, EC 2.7.7.13
   D-Mannose1-phosphate + GTP → GDP-mannose + PPi  (cytosol)
   Genes: ful:C4N20_04100

2. L-Fuconate hydro-lyase, EC 4.2.1.68
   L-Fuconate → 2-Dehydro-3-deoxy-L-fuconate + H2O  (cytosol)
   Genes: gvg:HMPREF0421_20695

3. ATP:D-fructose 6-phosphotransferase, EC 2.7.1.1, 2.7.1.4
   D-Fructose + ATP ⇌ 6-O-phosphonato-beta-D-fructofuranose + ADP + H+  (cytosol)
   Genes: gvh:HMPREF9231_0350

4. L-fucose:NAD+ 1-oxidoreductase, EC 1.1.1.122
   L-Fucose + NAD ⇌ L-Fucono-1,5-lactone + NADH + H+  (cytosol)
   Genes: gvg:HMPREF0421_20694

5. L-Fuculose-1-Phosphate Lactaldehyde-Lyase, EC 4.1.2.17
   L-Fuculose1-phosphate ⇌ L-Lactaldehyde + Glycerone-phosphate  (cytosol)
   Genes: rpne:NCTC8284_00979

6. D-Fructose 1-phosphate D-glyceraldehyde-3-phosphate-lyase, EC 4.1.2.13
   D-fructose-1-phosphate ⇌ D-Glyceraldehyde + Glycerone-phosphate  (cytosol)
   Genes: gvg:HMPREF0421_20056

7. D-Mannose 6-phosphate 1,6-phosphomutase, EC 5.4.2.8
   D-Mannose1-phosphate ⇌ D-mannose-6-phosphate  (cytosol)
   Genes: hea:HL652_03140

Subsystem: Fructose and mannose metabolism